Glutamine biosynthesis in Candidatus Accumulibacter similis

Genome GCA_013347225.1 (Betaproteobacteria); 5 of 6 orthologous groups present.

- GlnA, Glutamine synthetase (COG0174; EC 6.3.1.2): HT579_03210 (QKS28046.1, 471 aa)
  L-glutamate + NH4(+) + ATP = L-glutamine + ADP + phosphate + H(+)
- GltB1, Glutamate synthase domain 1 (COG0067; EC 1.4.1.13): HT579_02590 (QKS27939.1, 1557 aa)
  2 L-glutamate + NADP(+) = L-glutamine + 2-oxoglutarate + NADPH + H(+)
- GltB2, Glutamate synthase domain 2 (COG0069; EC 1.4.1.13): HT579_02590 (QKS27939.1, 1557 aa), HT579_09000 (QKS29030.1, 492 aa)
  2 L-glutamate + NADP(+) = L-glutamine + 2-oxoglutarate + NADPH + H(+)
- GltB3, Glutamate synthase domain 3 (COG0070; EC 1.4.1.13): HT579_02590 (QKS27939.1, 1557 aa)
  2 L-glutamate + NADP(+) = L-glutamine + 2-oxoglutarate + NADPH + H(+)
- GltD, NADPH-dependent glutamate synthase small chain (COG0493; EC 1.4.1.13): HT579_02585 (QKS27938.1, 480 aa), HT579_10150 (QKS29239.1, 540 aa), HT579_17350 (QKS30523.1, 612 aa), HT579_21230 (QKS31228.1, 674 aa)
  2 L-glutamate + NADP(+) = L-glutamine + 2-oxoglutarate + NADPH + H(+)
Not found in this genome: GdhA (COG0334)
